EMBL GEMs Janibacter melonis CD11 4: Histidine metabolism
Organism: Janibacter melonis CD11 4
14 reactions and 16 genes.
The model file names no subsystems; reactions are grouped by the subsystem or pathway that their identifiers have in BiGG, VMH, KEGG or MetaCyc, so a group may be only a fragment of its pathway.

1. Phosphoribosylpyrophosphate synthetase (PRPPS), EC 2.7.6.1
   ATP + Alpha-D-Ribose 5-phosphate <=> AMP + H+ + 5-Phospho-alpha-D-ribose 1-diphosphate  (cytosol)
   Genes: WP_068273176.1 or WP_068275824.1

2. ATP phosphoribosyltransferase (ATPPRT), EC 2.4.2.17
   ATP + 5-Phospho-alpha-D-ribose 1-diphosphate => Diphosphate + 1-(5-Phosphoribosyl)-ATP  (cytosol)
   Genes: WP_083968877.1

3. Phosphoribosyl-ATP pyrophosphatase (PRATPP), EC 3.6.1.31
   H2O + 1-(5-Phosphoribosyl)-ATP => H+ + Diphosphate + 1-(5-Phosphoribosyl)-AMP  (cytosol)
   Genes: EEW87_RS03050 [WP_068276158_1]

4. Phosphoribosyl-AMP cyclohydrolase (PRAMPC), EC 3.5.4.19
   H2O + 1-(5-Phosphoribosyl)-AMP => 1-(5-Phosphoribosyl)-5-[(5-phosphoribosylamino)methylideneamino]imidazole-4-carboxamide  (cytosol)
   Genes: WP_068276137.1

5. 1-(5-phosphoribosyl)-5-[(5-phosphoribosylamino)methylideneamino)imidazole-4-carboxamide isomerase (PRMICI), EC 5.3.1.16
   1-(5-Phosphoribosyl)-5-[(5-phosphoribosylamino)methylideneamino]imidazole-4-carboxamide <=> 5-[(5-phospho-1-deoxyribulos-1-ylamino)methylideneamino]-1-(5-phosphoribosyl)imidazole-4-carboxamide  (cytosol)
   Genes: WP_068274134.1

6. Imidazole-glycerol-3-phosphate synthase (IG3PS), EC 4.1.3.-
   L-Glutamine + 5-[(5-phospho-1-deoxyribulos-1-ylamino)methylideneamino]-1-(5-phosphoribosyl)imidazole-4-carboxamide => 5-Amino-1-(5-Phospho-D-ribosyl)imidazole-4-carboxamide + D-erythro-1-(Imidazol-4-yl)glycerol 3-phosphate + L-Glutamate + H+  (cytosol)
   Genes: hisF [WP_068276148_1]

7. Imidazoleglycerol-phosphate dehydratase (IGPDH), EC 4.2.1.19
   D-erythro-1-(Imidazol-4-yl)glycerol 3-phosphate => H2O + 3-(Imidazol-4-yl)-2-oxopropyl phosphate  (cytosol)
   Genes: hisB [WP_068274126_1]

8. Histidinol-phosphate transaminase (HSTPT), EC 2.6.1.9
   L-Glutamate + 3-(Imidazol-4-yl)-2-oxopropyl phosphate => 2-Oxoglutarate + L-Histidinol phosphate  (cytosol)
   Genes: WP_068272063.1 or WP_068274124.1

9. Histidinol-phosphatase (HISTP), EC 3.1.3.15
   H2O + L-Histidinol phosphate => L-Histidinol + Phosphate  (cytosol)
   Genes: WP_083968695.1

10. Histidinol dehydrogenase (HISTD), EC 1.1.1.23
   H2O + L-Histidinol + 2 Nicotinamide adenine dinucleotide => 3 H+ + L-Histidine + 2 Nicotinamide adenine dinucleotide - reduced  (cytosol)
   Genes: WP_068274122.1

11. Histidase r (HISDr), EC 4.3.1.3
   L-Histidine => Ammonium + Urocanate  (cytosol)
   Genes: WP_068277254.1

12. Urocanase (URCN), EC 4.2.1.49
   H2O + Urocanate => 4-Imidazolone-5-propanoate  (cytosol)
   Genes: WP_068277257.1

13. Imidazolonepropionase (IZPN), EC 3.5.2.7
   H2O + 4-Imidazolone-5-propanoate => H+ + N-Formimidoyl-L-glutamate  (cytosol)
   Genes: WP_068277261.1

14. Formimidoylglutamase (FGLU), EC 3.5.3.8
   H+ + H2O + N-Formimidoyl-L-glutamate => L-Glutamate + Formamide  (cytosol)
   Genes: WP_068277259.1